MapMan bin: Photosynthesis > calvin cycle > ribulose-1,5-bisphosphat carboxylase/oxygenase (RuBisCo) activity > RuBisCo assembly
Species: Populus trichocarpa
Database: MapMan bin assignment (PLAZA 5.0)
Identifier: 1.2.1.2
Parent bin: Photosynthesis > calvin cycle > ribulose-1,5-bisphosphat carboxylase/oxygenase (RuBisCo) activity
Child terms with annotated genes: Photosynthesis > calvin cycle > ribulose-1,5-bisphosphat carboxylase/oxygenase (RuBisCo) activity > RuBisCo assembly > CPN60 chaperonin heterodimer (7); Photosynthesis > calvin cycle > ribulose-1,5-bisphosphat carboxylase/oxygenase (RuBisCo) activity > RuBisCo assembly > auxiliary co-chaperone (CPN20) (2); Photosynthesis > calvin cycle > ribulose-1,5-bisphosphat carboxylase/oxygenase (RuBisCo) activity > RuBisCo assembly > auxiliary co-chaperone (CPN10) (2); Photosynthesis > calvin cycle > ribulose-1,5-bisphosphat carboxylase/oxygenase (RuBisCo) activity > RuBisCo assembly > assembly factor (RbcX) (3); Photosynthesis > calvin cycle > ribulose-1,5-bisphosphat carboxylase/oxygenase (RuBisCo) activity > RuBisCo assembly > assembly factor (RAF1) (1); Photosynthesis > calvin cycle > ribulose-1,5-bisphosphat carboxylase/oxygenase (RuBisCo) activity > RuBisCo assembly > assembly factor (RAF2) (2); Photosynthesis > calvin cycle > ribulose-1,5-bisphosphat carboxylase/oxygenase (RuBisCo) activity > RuBisCo assembly > assembly factor (BSD2) (2)

Photosynthesis > calvin cycle > ribulose-1,5-bisphosphat carboxylase/oxygenase (RuBisCo) activity > RuBisCo assembly > CPN60 chaperonin heterodimer (7):
LOC18098223, LOC18105953, LOC7461344, LOC7482225, LOC7483228, LOC7491161, Potri.015G123600

Photosynthesis > calvin cycle > ribulose-1,5-bisphosphat carboxylase/oxygenase (RuBisCo) activity > RuBisCo assembly > auxiliary co-chaperone (CPN20) (2):
LOC7467923, LOC18100301

Photosynthesis > calvin cycle > ribulose-1,5-bisphosphat carboxylase/oxygenase (RuBisCo) activity > RuBisCo assembly > auxiliary co-chaperone (CPN10) (2):
- LOC7453907 (10 kDa chaperonin 1, chloroplastic)
- LOC18105034 (10 kDa chaperonin 1, chloroplastic)

Photosynthesis > calvin cycle > ribulose-1,5-bisphosphat carboxylase/oxygenase (RuBisCo) activity > RuBisCo assembly > assembly factor (RbcX) (3):
LOC7465149 LOC7467367 LOC7484541

Photosynthesis > calvin cycle > ribulose-1,5-bisphosphat carboxylase/oxygenase (RuBisCo) activity > RuBisCo assembly > assembly factor (RAF1) (1):
LOC7474619

Photosynthesis > calvin cycle > ribulose-1,5-bisphosphat carboxylase/oxygenase (RuBisCo) activity > RuBisCo assembly > assembly factor (RAF2) (2):
- LOC18103840 (probable pterin-4-alpha-carbinolamine dehydratase, chloroplastic)
- LOC7457592 (probable pterin-4-alpha-carbinolamine dehydratase, chloroplastic)

Photosynthesis > calvin cycle > ribulose-1,5-bisphosphat carboxylase/oxygenase (RuBisCo) activity > RuBisCo assembly > assembly factor (BSD2) (2):
- LOC18107674 (protein BUNDLE SHEATH DEFECTIVE 2, chloroplastic)
- LOC7462985 (protein BUNDLE SHEATH DEFECTIVE 2, chloroplastic)
